MapMan bin: Cytoskeleton organisation > microfilament network > actin-membrane compartment interaction > NET-type actin-membrane nexus protein families > actin-binding protein (NET2)
Species: Eucalyptus grandis
Database: MapMan bin assignment (PLAZA 5.0)
Identifier: 20.2.5.1.2
Parent bin: Cytoskeleton organisation > microfilament network > actin-membrane compartment interaction > NET-type actin-membrane nexus protein families

Genes assigned to this bin (3):
- Eucgr.L02805
- LOC104449189 (protein NETWORKED 2A)
- LOC104420294 (protein NETWORKED 2D)
